RNA processing > pre-mRNA splicing > U2-type-intron-specific major spliceosome > U5 small nuclear ribonucleoprotein particle (snRNP) > protein factor (U5-15kDa/YLS8)
Panicum hallii, MapMan bin assignment (PLAZA 5.0)

Identifier: 16.2.1.4.1
Parent bin: RNA processing > pre-mRNA splicing > U2-type-intron-specific major spliceosome > U5 small nuclear ribonucleoprotein particle (snRNP)

Genes assigned to this bin (2):
- Pahal.6G195600
- Pahal.9G213200
